Organism: Oryza sativa Japonica Group

Receptors in cell-cell communication lists:
- C7J409: listed by PlantPhoneDB; from orthologs
- Os01g0364100: listed by PlantPhoneDB; from orthologs
- Os02g0111600: listed by PlantPhoneDB; from orthologs
- Os02g0807800: listed by PlantPhoneDB; from orthologs
- Os03g0225700: listed by PlantPhoneDB; from orthologs
- Os06g0170100: listed by PlantPhoneDB; from orthologs
- Os06g0705200: listed by PlantPhoneDB; from orthologs
- Os09g0561600: listed by PlantPhoneDB; from orthologs
- Os09g0562600: listed by PlantPhoneDB; from orthologs
- Q0DJ78: listed by PlantPhoneDB; from orthologs
- Q0J111: listed by PlantPhoneDB; from orthologs
- Q0J4N7: listed by PlantPhoneDB; from orthologs
- Q0J9H6: listed by PlantPhoneDB; from orthologs
- Q5VSC1: listed by PlantPhoneDB; from orthologs
- Q5W6V9: listed by PlantPhoneDB; from orthologs
- Q5Z8A9: listed by PlantPhoneDB; from orthologs
- Q5Z8U0: listed by PlantPhoneDB; from orthologs
- Q653C0: listed by PlantPhoneDB; from orthologs
- Q653D0: listed by PlantPhoneDB; from orthologs
- Q653D1: listed by PlantPhoneDB; from orthologs
- Q6K1S9: listed by PlantPhoneDB; from orthologs
- Q6K4J3: listed by PlantPhoneDB; from orthologs
- Q6Z8Y6: listed by PlantPhoneDB; from orthologs
- Q6ZK05: listed by PlantPhoneDB; from orthologs
- Q6ZK06: listed by PlantPhoneDB; from orthologs
- Q7XKV8: listed by PlantPhoneDB; from orthologs
- Q7XMP2: listed by PlantPhoneDB; from orthologs
- Q84SY9: listed by PlantPhoneDB; from orthologs

Ligand: Os01g0371500